Organism: Caldicellulosiruptor changbaiensis. Proteins placed by automatic annotation (unreviewed entries).

Member: phenylacetate--CoA ligase (EC 6.2.1.30). Genes: ELD05_05570 (A0A3T0D506), ELD05_05895 (A0A3T0D572), ELD05_05880 (A0A3T0D588)
  2-phenylacetate + ATP + CoA = phenylacetyl-CoA + AMP + diphosphate [RHEA:20956]

Pathway: phenylacetate degradation (aromatic compound metabolism) in Caldicellulosiruptor changbaiensis.
